L-histidine biosynthesis in Advenella kashmirensis WT001

Class: Amino-acid biosynthesis. Proteins placed by automatic annotation (unreviewed entries).

Sub-pathway: L-histidine from 5-phospho-alpha-D-ribose 1-diphosphate
Step 1 of 9: ATP phosphoribosyltransferase (EC 2.4.2.17). Genes: hisG (TKWG_03155, I3U889)
  1-(5-phospho-beta-D-ribosyl)-ATP + diphosphate = 5-phospho-alpha-D-ribose 1-diphosphate + ATP [RHEA:18473]
Step 2 of 9: phosphoribosyl-ATP diphosphatase (EC 3.6.1.31). Genes: hisE (TKWG_03195, I3U897)
  1-(5-phospho-beta-D-ribosyl)-ATP + H2O = 1-(5-phospho-beta-D-ribosyl)-5'-AMP + diphosphate + H(+) [RHEA:22828]
Step 3 of 9: phosphoribosyl-AMP cyclohydrolase (EC 3.5.4.19); phosphoribosyl-ATP diphosphatase (EC 3.6.1.31). Genes: hisI (TKWG_03190, I3U896)
  1-(5-phospho-beta-D-ribosyl)-5'-AMP + H2O = 1-(5-phospho-beta-D-ribosyl)-5-[(5-phospho-beta-D-ribosylamino)methylideneamino]imidazole-4-carboxamide [RHEA:20049]
  1-(5-phospho-beta-D-ribosyl)-ATP + H2O = 1-(5-phospho-beta-D-ribosyl)-5'-AMP + diphosphate + H(+) [RHEA:22828]
Step 4 of 9: 1-(5-phosphoribosyl)-5-[(5-phosphoribosylamino)methylideneamino]imidazole-4-carboxamide isomerase (EC 5.3.1.16). Genes: hisA (TKWG_03175, I3U893)
  1-(5-phospho-beta-D-ribosyl)-5-[(5-phospho-beta-D-ribosylamino)methylideneamino]imidazole-4-carboxamide = 5-[(5-phospho-1-deoxy-D-ribulos-1-ylimino)methylamino]-1-(5-phospho-beta-D-ribosyl)imidazole-4-carboxamide [RHEA:15469]
Step 5 of 9: imidazole glycerol-phosphate synthase (EC 4.3.2.10). Genes: TKWG_03180 (I3U894)
  5-[(5-phospho-1-deoxy-D-ribulos-1-ylimino)methylamino]-1-(5-phospho-beta-D-ribosyl)imidazole-4-carboxamide + L-glutamine = D-erythro-1-(imidazol-4-yl)glycerol 3-phosphate + 5-amino-1-(5-phospho-beta-D-ribosyl)imidazole-4-carboxamide + L-glutamate + H(+) [RHEA:24793]
Step 5 of 9: imidazole glycerol-phosphate synthase (EC 4.3.2.10); glutaminase (EC 3.5.1.2). Genes: hisH (TKWG_03170, I3U892)
  5-[(5-phospho-1-deoxy-D-ribulos-1-ylimino)methylamino]-1-(5-phospho-beta-D-ribosyl)imidazole-4-carboxamide + L-glutamine = D-erythro-1-(imidazol-4-yl)glycerol 3-phosphate + 5-amino-1-(5-phospho-beta-D-ribosyl)imidazole-4-carboxamide + L-glutamate + H(+) [RHEA:24793]
  L-glutamine + H2O = L-glutamate + NH4(+) [RHEA:15889]
Step 6 of 9: imidazoleglycerol-phosphate dehydratase (EC 4.2.1.19). Genes: hisB (TKWG_03165, I3U891)
  D-erythro-1-(imidazol-4-yl)glycerol 3-phosphate = 3-(imidazol-4-yl)-2-oxopropyl phosphate + H2O [RHEA:11040]
Step 7 of 9: histidinol-phosphate transaminase (EC 2.6.1.9). Genes: hisC (TKWG_10575, I3UBI3), hisC (TKWG_13430, I3UCR0)
  L-histidinol phosphate + 2-oxoglutarate = 3-(imidazol-4-yl)-2-oxopropyl phosphate + L-glutamate [RHEA:23744]
Step 9 of 9: histidinol dehydrogenase (EC 1.1.1.23). Genes: hisD (TKWG_03160, I3U890)
  L-histidinol + 2 NAD(+) + H2O = L-histidine + 2 NADH + 3 H(+) [RHEA:20641]
